FAD biosynthesis in Rugamonas brunnea

Class: Cofactor biosynthesis. Proteins placed by automatic annotation (unreviewed entries).

Sub-pathway: FAD from FMN
Step 1 of 1: FAD synthase (EC 2.7.7.2); riboflavin kinase (EC 2.7.1.26). Genes: H3H37_14185 (A0A7W2ICF9)
  FMN + ATP + H(+) = FAD + diphosphate [RHEA:17237]
  riboflavin + ATP = FMN + ADP + H(+) [RHEA:14357]
